Organism: Marinobacter nauticus VT8. Proteins placed by automatic annotation (unreviewed entries).

Sub-pathway: L-leucine from 3-methyl-2-oxobutanoate
Step 1 of 4: 2-isopropylmalate synthase (EC 2.3.3.13). Genes: leuA (Maqu_1732, A1U1E7), leuA (Maqu_2477, A1U3I3)
  3-methyl-2-oxobutanoate + acetyl-CoA + H2O = (2S)-2-isopropylmalate + CoA + H(+) [RHEA:21524]
Step 3 of 4: 3-isopropylmalate dehydrogenase (EC 1.1.1.85). Genes: leuB (Maqu_1563, A1U0X8)
  (2R,3S)-3-isopropylmalate + NAD(+) = 4-methyl-2-oxopentanoate + CO2 + NADH [RHEA:32271]
Step 4 of 4: branched-chain-amino-acid transaminase (EC 2.6.1.42). Genes: ilvE (Maqu_0777, A1TYQ5)
  L-valine + 2-oxoglutarate = 3-methyl-2-oxobutanoate + L-glutamate [RHEA:24813]
  L-isoleucine + 2-oxoglutarate = (S)-3-methyl-2-oxopentanoate + L-glutamate [RHEA:24801]
  L-leucine + 2-oxoglutarate = 4-methyl-2-oxopentanoate + L-glutamate [RHEA:18321]

Pathway: L-leucine biosynthesis (amino-acid biosynthesis) in Marinobacter nauticus VT8.
